NAD(+) biosynthesis in Aliirhizobium cellulosilyticum

Class: Cofactor biosynthesis. Proteins placed by automatic annotation (unreviewed entries).

Sub-pathway: iminoaspartate from L-aspartate (oxidase route)
Step 1 of 1: L-aspartate oxidase (EC 1.4.3.16). Genes: GGE31_002585 (A0A7W6SB53)
  L-aspartate + O2 = iminosuccinate + H2O2 [RHEA:25876]

Sub-pathway: nicotinate D-ribonucleotide from nicotinate
Step 1 of 1: nicotinate phosphoribosyltransferase (EC 6.3.4.21). Genes: pncB (GGE31_003231, A0A7W6S9X4)
  5-phospho-alpha-D-ribose 1-diphosphate + nicotinate + ATP + H2O = nicotinate beta-D-ribonucleotide + ADP + phosphate + diphosphate [RHEA:36163]

Sub-pathway: deamido-NAD(+) from nicotinate D-ribonucleotide
Step 1 of 1: nicotinate-nucleotide adenylyltransferase (EC 2.7.7.18). Genes: nadD (GGE31_005111, A0A7W6SCT5)
  nicotinate beta-D-ribonucleotide + ATP + H(+) = deamido-NAD(+) + diphosphate [RHEA:22860]

Sub-pathway: NAD(+) from deamido-NAD(+) (L-Gln route)
Step 1 of 1: NAD(+) synthase (glutamine-hydrolyzing) (EC 6.3.5.1). Genes: nadE (GGE31_000464, A0A7W6WNT0)
  deamido-NAD(+) + L-glutamine + ATP + H2O = L-glutamate + AMP + diphosphate + NAD(+) + H(+) [RHEA:24384]

Sub-pathway: NAD(+) from deamido-NAD(+) (ammonia route)
Step 1 of 1: NAD(+) synthase (EC 6.3.1.5). Genes: nadE (GGE31_003480, A0A7W6WPV8)
  deamido-NAD(+) + NH4(+) + ATP = AMP + diphosphate + NAD(+) + H(+) [RHEA:21188]

Sub-pathway: quinolinate from iminoaspartate
Step 1 of 1: quinolinate synthase (EC 2.5.1.72). Genes: nadA (GGE31_002587, A0A7W6XBG1)
  iminosuccinate + dihydroxyacetone phosphate = quinolinate + phosphate + 2 H2O + H(+) [RHEA:25888]

Not placed at a step:
Other members. Genes: GGE31_002584 (A0A7W6V0M1)
